# Chromatin organisation > nucleosome remodeling > other chromatin remodeling activities > SSO1653-like group

Organism: Lotus japonicus
Source: MapMan bin assignment (MapMan store resource 543)

Chromatin organisation > nucleosome remodeling > other chromatin remodeling activities > SSO1653-like group > chromatin remodeling factor (SHPRH) (2):
lotjagi3g1v0111300, lotjagi1g1v0131200

Chromatin organisation > nucleosome remodeling > other chromatin remodeling activities > SSO1653-like group > chromatin remodeling factor (Mot1) (1):
- lotjagi3g1v0555700

Chromatin organisation > nucleosome remodeling > other chromatin remodeling activities > SSO1653-like group > chromatin remodeling factor (ERCC6) (3):
lotjagi3g1v0452700 lotjagi4g1v0411000 lotjagi5g1v0157200

Identifier: 12.4.8.2
Parent bin: Chromatin organisation > nucleosome remodeling > other chromatin remodeling activities
Child terms with annotated genes: Chromatin organisation > nucleosome remodeling > other chromatin remodeling activities > SSO1653-like group > chromatin remodeling factor (SHPRH) (2); Chromatin organisation > nucleosome remodeling > other chromatin remodeling activities > SSO1653-like group > chromatin remodeling factor (Mot1) (1); Chromatin organisation > nucleosome remodeling > other chromatin remodeling activities > SSO1653-like group > chromatin remodeling factor (ERCC6) (3)
